Organism: Phycicoccus duodecadis. Proteins placed by automatic annotation (unreviewed entries).

Sub-pathway: (S)-tetrahydrodipicolinate from L-aspartate
Step 1 of 4: aspartate kinase (EC 2.7.2.4). Genes: ATL31_2450 (A0A2N3YL87)
  L-aspartate + ATP = 4-phospho-L-aspartate + ADP [RHEA:23776]
Step 2 of 4: aspartate-semialdehyde dehydrogenase (EC 1.2.1.11). Genes: asd (ATL31_3051, A0A2N3YMX3)
  L-aspartate 4-semialdehyde + phosphate + NADP(+) = 4-phospho-L-aspartate + NADPH + H(+) [RHEA:24284]
Step 3 of 4: 4-hydroxy-tetrahydrodipicolinate synthase (EC 4.3.3.7). Genes: dapA (ATL31_2985, A0A2N3YMT9)
  L-aspartate 4-semialdehyde + pyruvate = (2S,4S)-4-hydroxy-2,3,4,5-tetrahydrodipicolinate + H2O + H(+) [RHEA:34171]
Step 4 of 4: 4-hydroxy-tetrahydrodipicolinate reductase (EC 1.17.1.8). Genes: dapB (ATL31_2976, A0A2N3YMN4)
  (S)-2,3,4,5-tetrahydrodipicolinate + NADP(+) + H2O = (2S,4S)-4-hydroxy-2,3,4,5-tetrahydrodipicolinate + NADPH + H(+) [RHEA:35331]
  (S)-2,3,4,5-tetrahydrodipicolinate + NAD(+) + H2O = (2S,4S)-4-hydroxy-2,3,4,5-tetrahydrodipicolinate + NADH + H(+) [RHEA:35323]

Sub-pathway: LL-2,6-diaminopimelate from (S)-tetrahydrodipicolinate (succinylase route)
Step 1 of 3: 2,3,4,5-tetrahydropyridine-2,6-dicarboxylate N-succinyltransferase (EC 2.3.1.117). Genes: dapD (ATL31_0992, A0A2N3YH71)
  (S)-2,3,4,5-tetrahydrodipicolinate + succinyl-CoA + H2O = (S)-2-succinylamino-6-oxoheptanedioate + CoA [RHEA:17325]

Sub-pathway: DL-2,6-diaminopimelate from LL-2,6-diaminopimelate
Step 1 of 1: diaminopimelate epimerase (EC 5.1.1.7). Genes: dapF (ATL31_3017, A0A2N3YMR8)
  (2S,6S)-2,6-diaminopimelate = meso-2,6-diaminopimelate [RHEA:15393]

Sub-pathway: L-lysine from DL-2,6-diaminopimelate
Step 1 of 1: diaminopimelate decarboxylase (EC 4.1.1.20). Genes: lysA (ATL31_0860, A0A2N3YGU1)
  meso-2,6-diaminopimelate + H(+) = L-lysine + CO2 [RHEA:15101]

Pathway: L-lysine biosynthesis via DAP pathway (amino-acid biosynthesis) in Phycicoccus duodecadis.
